Organism: Brassica napus
Source: MapMan bin assignment (PLAZA 5.0)

Protein factor (6):
A06p06430 A08p34360 A09p65320 C05p07830 C08p13170 C08p49270

Protein (2):
A06p35810, A09p06320

U2AF auxiliary factor heterodimer (24):
A01p02210, A01p29650, A01p34180, A03p31590, A03p33380, A07p11680, A08p22350, A08p26140, A09p11960, A09p17070, A09p17080, A09p17110, A09p20010, C01p02410, C01p37460, C02p43180, C03p74410, C03p79960, C05p27010, C07p17640, C09p14080, C09p21120, C09p21260, C09p25390

Protein factor (2):
A05p15200, C04p20250

Factor 3A complex (9):
C03p02940, A03p02600, C08p16810, C04p17070, C02p02610, A06p10690, C05p12600, A05p13300, A08p31890

Factor 3B complex (21):
A09p11940, C03p83140, A09p08590, A07p02180, A03p05430, C03p06320, C04p41370, C03p62000, C09p09710, A09p67600, A10p25610, C01p15590, A04p07690, A08p15050, C07p04290, A06p30960, C07p14090, A06p07840, A07p09140, C09p14060, A01p12950

Factor (6):
C05p05250, A10p05730, C03p19660, C04p58850, A04p22710, A03p16700

Factor (4):
A02p33050, A06p43560, C02p50820, C07p33290

Factor (5):
C03p12180, C09p54620, BNapus_Darmor_BZH_scaffold_38p00890, A03p10590, A10p18680

Factor (5):
A08p24410, A09p35980, C03p76800, C05p29480, C07p15100

Factor (2):
A03p16220, C03p19100

MapMan bin: RNA processing > pre-mRNA splicing > U2-type-intron-specific major spliceosome > U2 small nuclear ribonucleoprotein particle (snRNP)
Identifier: 16.2.1.2
Parent bin: RNA processing > pre-mRNA splicing > U2-type-intron-specific major spliceosome
Child terms with annotated genes: RNA processing > pre-mRNA splicing > U2-type-intron-specific major spliceosome > U2 small nuclear ribonucleoprotein particle (snRNP) > protein factor (U2A) (6); RNA processing > pre-mRNA splicing > U2-type-intron-specific major spliceosome > U2 small nuclear ribonucleoprotein particle (snRNP) > snRNP-associated protein (SR140) (2); RNA processing > pre-mRNA splicing > U2-type-intron-specific major spliceosome > U2 small nuclear ribonucleoprotein particle (snRNP) > U2AF pre-RNA splicing auxiliary factor heterodimer (24); RNA processing > pre-mRNA splicing > U2-type-intron-specific major spliceosome > U2 small nuclear ribonucleoprotein particle (snRNP) > protein factor (U2B) (2); RNA processing > pre-mRNA splicing > U2-type-intron-specific major spliceosome > U2 small nuclear ribonucleoprotein particle (snRNP) > splicing factor 3A complex (9); RNA processing > pre-mRNA splicing > U2-type-intron-specific major spliceosome > U2 small nuclear ribonucleoprotein particle (snRNP) > splicing factor 3B complex (21); RNA processing > pre-mRNA splicing > U2-type-intron-specific major spliceosome > U2 small nuclear ribonucleoprotein particle (snRNP) > pre-mRNA splicing factor (PHF5) (6); RNA processing > pre-mRNA splicing > U2-type-intron-specific major spliceosome > U2 small nuclear ribonucleoprotein particle (snRNP) > pre-mRNA splicing factor (SPF30) (4); RNA processing > pre-mRNA splicing > U2-type-intron-specific major spliceosome > U2 small nuclear ribonucleoprotein particle (snRNP) > pre-mRNA splicing factor (SPF31) (5); RNA processing > pre-mRNA splicing > U2-type-intron-specific major spliceosome > U2 small nuclear ribonucleoprotein particle (snRNP) > pre-mRNA splicing factor (SFPS/DRT111) (5); RNA processing > pre-mRNA splicing > U2-type-intron-specific major spliceosome > U2 small nuclear ribonucleoprotein particle (snRNP) > pre-mRNA splicing factor (SF1) (2)
